AMP biosynthesis via salvage pathway in Caenibius tardaugens NBRC 16725

Class: Purine metabolism. Proteins placed by automatic annotation (unreviewed entries).

Sub-pathway: AMP from ADP
Step 1 of 1: adenylate kinase (EC 2.7.4.3). Genes: adk (NT2_02_02990, U2YJ62)
  AMP + ATP = 2 ADP [RHEA:12973]

Sub-pathway: AMP from adenine
Step 1 of 1: adenine phosphoribosyltransferase (EC 2.4.2.7). Genes: apt (NT2_04_04320, U2ZUG2)
  AMP + diphosphate = 5-phospho-alpha-D-ribose 1-diphosphate + adenine [RHEA:16609]
